Organism: Desulfurobacterium thermolithotrophum DSM 11699, genome GCF_000191045.1 (Aquificota); 6 of 9 orthologous groups of one pathway present.

- FolE, GTP cyclohydrolase I (COG0302; EC 3.5.4.16): DESTER_RS05330 (WP_013638630.1, 186 aa)
- NIF3, GTP cyclohydrolase II (COG0327; EC 3.5.4.16): DESTER_RS07255 (WP_013639000.1, 259 aa), DESTER_RS07745 (WP_013639082.1, 233 aa)
- FolB, Dihydroneopterin aldolase (COG1539; EC 4.1.2.25): DESTER_RS05735 (WP_013638709.1, 109 aa)
- FolK, 7,8-dihydro-6-hydroxymethylpterin-pyrophosphokinase (COG0801; EC 2.7.6.3): DESTER_RS01730 (WP_013637952.1, 131 aa)
- FolP, Dihydropteroate synthase (COG0294; EC 2.5.1.15): DESTER_RS02000 (WP_013638003.1, 402 aa)
- FolC, Folylpolyglutamate synthase/Dihydrofolate synthase (COG0285; EC 6.3.2.12;EC 6.3.2.17): DESTER_RS06900 (WP_013638929.1, 401 aa)
Not found in this genome: FolE2 (COG1469), PhoA (COG1785), FolA (COG0262)

Pathway or system: Folate biosynthesis.
